Disease: autosomal dominant intellectual developmental disorder 54
Species: Mus musculus
Database: Rat Genome Database disease ontology annotations
Description: An autosomal dominant intellectual developmental disorder that has material basis in heterozygous mutation in the CAMK2B gene on chromosome 7p13.
Identifier: DOID:0080230
Synonyms: autosomal dominant mental retardation 54; CAMK2B-RELATED CONDITION; INTELLECTUAL DISABILITY, AUTOSOMAL DOMINANT 54; MRD54
Parent terms: is a autosomal dominant intellectual developmental disorder
Evidence codes: ISO sequence orthology

Genes annotated directly (1):
- Camk2b (calcium/calmodulin-dependent protein kinase II, beta): ISO from OMIM; ISO from ClinVar PMID:25741868
